Protein homeostasis > autophagy > initiation complex > accessory component ATG101
Oryza alta, MapMan bin assignment (PLAZA 5.0)

Identifier: 19.3.1.4
Parent bin: Protein homeostasis > autophagy > initiation complex

Genes assigned to this bin (4):
GWHGAZTO014625 GWHGAZTO014752 GWHGAZTO066345 GWHGAZTO066519
